MapMan bin: Cell cycle organisation > organellar DNA replication > genome stability maintenance > RecA-activity modulator (RecX)
Species: Chlamydomonas reinhardtii
Database: MapMan bin assignment (PLAZA 5.0)
Identifier: 13.5.8.3
Parent bin: Cell cycle organisation > organellar DNA replication > genome stability maintenance

Genes assigned to this bin (1):
- CHLRE_03g204900v5 (uncharacterized protein)
